# Oxidative phosphorylation - Bradyrhizobium canariense
KEGG pathway bcan00190
Organism: Bradyrhizobium canariense (Prokaryotes > Bacteria > Alphaproteobacteria > Bradyrhizobium)
Genes are placed on KEGG's reference pathway by orthology. The organism may not use every step.
Class: Metabolism > Energy metabolism

[Reactions]
- Succinate + Quinone => Fumarate + Hydroquinone. Quinone + Succinate <=> Hydroquinone + Fumarate (R02164, EC 1.3.5.1). Catalysed by succinate dehydrogenase flavoprotein subunit: sdhA (BcanWSM471_01765); succinate dehydrogenase iron-sulfur subunit: BcanWSM471_01760, BcanWSM471_27930; succinate dehydrogenase cytochrome b subunit: sdhC (BcanWSM471_01775); succinate dehydrogenase membrane anchor subunit: sdhD (BcanWSM471_01770).
- Ubiquinone + NADH + H+ => Ubiquinol + NAD+. Ubiquinone + NADH + H+ + 4 H+ <=> Ubiquinol + NAD+ + 4 H+ (R11945, EC 7.1.1.2). Catalysed by NADH-quinone oxidoreductase subunit A: BcanWSM471_21980; NADH-quinone oxidoreductase subunit B: BcanWSM471_21975, BcanWSM471_27915; NADH-quinone oxidoreductase subunit C: BcanWSM471_21970; NADH-quinone oxidoreductase subunit D: BcanWSM471_21965; NADH-quinone oxidoreductase subunit E: nuoE (BcanWSM471_21955); NADH-quinone oxidoreductase subunit F: nuoF (BcanWSM471_21945); NADH-quinone oxidoreductase subunit G: nuoG (BcanWSM471_21940); NADH-quinone oxidoreductase subunit H: nuoH (BcanWSM471_21935); NADH-quinone oxidoreductase subunit I: nuoI (BcanWSM471_21930); NADH-quinone oxidoreductase subunit J: BcanWSM471_21925; NADH-quinone oxidoreductase subunit K: nuoK (BcanWSM471_21920); NADH-quinone oxidoreductase subunit L: nuoL (BcanWSM471_21915); NADH-quinone oxidoreductase subunit M: BcanWSM471_21910; NADH-quinone oxidoreductase subunit N: nuoN (BcanWSM471_21905).

[Other genes on the map]
- BcanWSM471_09195: FAD-dependent oxidoreductase [K03885; EC 1.6.5.9]
- BcanWSM471_35570: NAD(P)/FAD-dependent oxidoreductase [K03885; EC 1.6.5.9]
- petA (BcanWSM471_11510): ubiquinol-cytochrome c reductase iron-sulfur subunit [K00411; EC 7.1.1.8]
- BcanWSM471_11515: cytochrome b N-terminal domain-containing protein [K00410]
- BcanWSM471_05035: heme o synthase [K02257; EC 2.5.1.141]
- cyoD (BcanWSM471_03135): cytochrome o ubiquinol oxidase subunit IV [K02300]
- cyoD (BcanWSM471_12955): cytochrome o ubiquinol oxidase subunit IV [K02300]
- BcanWSM471_12525: cytochrome C oxidase subunit IV family protein [K02277; EC 7.1.1.9]
- BcanWSM471_05050: cytochrome c oxidase subunit 3 [K02276; EC 7.1.1.9]
- BcanWSM471_12530: cytochrome c oxidase subunit 3 family protein [K02276; EC 7.1.1.9]
- BcanWSM471_27985: cytochrome c oxidase subunit 3 [K02276; EC 7.1.1.9]
- ctaD (BcanWSM471_05030): cytochrome c oxidase subunit I [K02274; EC 7.1.1.9]
- BcanWSM471_12535: cbb3-type cytochrome c oxidase subunit I [K02274; EC 7.1.1.9]
- BcanWSM471_20145: b(o/a)3-type cytochrome-c oxidase subunit 1 [K02274; EC 7.1.1.9]
- ctaD (BcanWSM471_27980): cytochrome c oxidase subunit I [K02274; EC 7.1.1.9]
- coxB (BcanWSM471_05025): cytochrome c oxidase subunit II [K02275; EC 7.1.1.9]
- coxB (BcanWSM471_12540): cytochrome c oxidase subunit II [K02275; EC 7.1.1.9]
- BcanWSM471_20150: cytochrome C oxidase subunit II [K02275; EC 7.1.1.9]
- coxB (BcanWSM471_27975): cytochrome c oxidase subunit II [K02275; EC 7.1.1.9]
- BcanWSM471_05045: cytochrome c oxidase assembly protein [K02258]
- BcanWSM471_22195: COX15/CtaA family protein [K02259; EC 1.17.99.9]
- ccoN (BcanWSM471_13175): cytochrome-c oxidase, cbb3-type subunit I [K00404; EC 7.1.1.9]
- ccoO (BcanWSM471_13180): cytochrome-c oxidase, cbb3-type subunit II [K00405]
- BcanWSM471_13185: CcoQ/FixQ family Cbb3-type cytochrome c oxidase assembly chaperone [K00407]
- ccoP (BcanWSM471_13190): cytochrome-c oxidase, cbb3-type subunit III [K00406]
- cyoC (BcanWSM471_03140): cytochrome o ubiquinol oxidase subunit III [K02299]
- BcanWSM471_12950: cytochrome (ubi)quinol oxidase subunit III [K02299]
- cyoB (BcanWSM471_03145): cytochrome o ubiquinol oxidase subunit I [K02298; EC 7.1.1.3]
- cyoB (BcanWSM471_12945): cytochrome o ubiquinol oxidase subunit I [K02298; EC 7.1.1.3]
- cyoA (BcanWSM471_03150): ubiquinol oxidase subunit II [K02297; EC 7.1.1.3]
- BcanWSM471_12940: cytochrome ubiquinol oxidase subunit II [K02297; EC 7.1.1.3]
- BcanWSM471_35695: cytochrome ubiquinol oxidase subunit I [K00425; EC 7.1.1.7]
- cydB (BcanWSM471_35700): cytochrome d ubiquinol oxidase subunit II [K00426; EC 7.1.1.7]
- BcanWSM471_05905: cytochrome c family protein [K08738]
- BcanWSM471_29255: c-type cytochrome [K08738]
- BcanWSM471_33150: cytochrome c family protein [K08738]
- atpA (BcanWSM471_02115): F0F1 ATP synthase subunit alpha [K02111; EC 7.1.2.2, 7.2.2.1]
- atpD (BcanWSM471_02125): F0F1 ATP synthase subunit beta [K02112; EC 7.1.2.2, 7.2.2.1]
- BcanWSM471_02120: F0F1 ATP synthase subunit gamma [K02115]
- BcanWSM471_02110: F0F1 ATP synthase subunit delta [K02113]
- BcanWSM471_02130: F0F1 ATP synthase subunit epsilon [K02114]
- BcanWSM471_05115: F0F1 ATP synthase subunit A [K02108]
- BcanWSM471_05100: ATP F0F1 synthase subunit B [K02109]
- BcanWSM471_05105: F0F1 ATP synthase subunit B' [K02109]
- BcanWSM471_05110: F0F1 ATP synthase subunit C [K02110]
- ppa (BcanWSM471_01610): inorganic diphosphatase [K01507; EC 3.6.1.1]
- BcanWSM471_17920: RNA degradosome polyphosphate kinase [K00937; EC 2.7.4.1]
- ppk2 (BcanWSM471_13445): polyphosphate kinase 2 [K22468; EC 2.7.4.34]
- ppk2 (BcanWSM471_19490): polyphosphate kinase 2 [K22468; EC 2.7.4.34]
- BcanWSM471_28015: cytochrome c [K00406]

[Modules complete in this genome]
- Cytochrome c oxidase, cbb3-type (M00156)
- NADH:quinone oxidoreductase, prokaryotes (M00144)
- Succinate dehydrogenase, prokaryotes (M00149)
- Cytochrome bc1 complex respiratory unit (M00151)
- Cytochrome c oxidase, prokaryotes (M00155)
- Cytochrome o ubiquinol oxidase (M00417)
- F-type ATPase, prokaryotes and chloroplasts (M00157)
